Organism: Moelleriella libera RCEF 2490. Proteins placed by automatic annotation (unreviewed entries).

Sub-pathway: L-alpha-aminoadipate from 2-oxoglutarate
Step 3 of 5: homoaconitate hydratase (EC 4.2.1.36). Genes: AAL_02773 (A0A162IW06)
  (2R,3S)-homoisocitrate = cis-homoaconitate + H2O [RHEA:15485]

Sub-pathway: L-lysine from L-alpha-aminoadipate (fungal route)
Step 1 of 3: L-aminoadipate-semialdehyde dehydrogenase (EC 1.2.1.31); L-2-aminoadipate reductase (EC 1.2.1.95). Genes: AAL_05898 (A0A167ZMP8)
  (S)-2-amino-6-oxohexanoate + NADP(+) + H2O = L-2-aminoadipate + NADPH + 2 H(+) [RHEA:12304]
  (S)-2-amino-6-oxohexanoate + AMP + diphosphate + NADP(+) = L-2-aminoadipate + NADPH + ATP + H(+) [RHEA:46936]
  (S)-2-amino-6-oxohexanoate + NAD(+) + H2O = L-2-aminoadipate + NADH + 2 H(+) [RHEA:12308]
Step 3 of 3: saccharopine dehydrogenase (NAD(+), L-lysine-forming) (EC 1.5.1.7). Genes: AAL_04735 (A0A168BMT6)
  L-saccharopine + NAD(+) + H2O = L-lysine + 2-oxoglutarate + NADH + H(+) [RHEA:12440]

Pathway: L-lysine biosynthesis via AAA pathway (amino-acid biosynthesis) in Moelleriella libera RCEF 2490.
